Receptor: adam11
Organism: Xenopus tropicalis

Ligands in cell-cell communication lists:
- lgi1: listed by ConnectomeDB2025; inferred from the human pair; PMID 18974846
- lgi2: listed by ConnectomeDB2025; inferred from the human pair; PMID 20220021
- lgi4: listed by ConnectomeDB2025; inferred from the human pair; PMID 18974846, 20220021